A KEGG organism pathway
Organism: Alteromonas macleodii English Channel 673 (Prokaryotes > Bacteria > other Gammaproteobacteria > Alteromonas)
Projected from a reference pathway through KEGG orthologs, so not all of it need apply to this organism.

## Reaction sequence 1
(1) Acetyl-[acyl-carrier protein] + Malonyl-[acyl-carrier protein] => Acetoacetyl-[acp]. Acetyl-[acyl-carrier protein] + Malonyl-[acyl-carrier protein] <=> Acetoacetyl-[acp] + CO2 + Acyl-carrier protein (R04355, EC 2.3.1.179, 2.3.1.41). Catalysed by 3-oxoacyl-[acyl-carrier-protein] synthase I: AMEC673_12030; 3-oxoacyl-[acyl-carrier-protein] synthase II: AMEC673_08010.
(2) Acetoacetyl-[acp] <=> (3R)-3-Hydroxybutanoyl-[acyl-carrier protein]. (3R)-3-Hydroxybutanoyl-[acyl-carrier protein] + NADP+ <=> Acetoacetyl-[acp] + NADPH + H+ (R04533, EC 1.1.1.100). Catalysed by 3-oxoacyl-[acyl-carrier protein] reductase: AMEC673_08000.
(3) (3R)-3-Hydroxybutanoyl-[acyl-carrier protein] <=> But-2-enoyl-[acyl-carrier protein]. (3R)-3-Hydroxybutanoyl-[acyl-carrier protein] <=> But-2-enoyl-[acyl-carrier protein] + H2O (R04428, EC 4.2.1.59). Catalysed by 3-hydroxyacyl-[acyl-carrier protein] dehydratase / trans-2-decenoyl-[acyl-carrier protein] isomerase: AMEC673_09915; 3-hydroxyacyl-[acyl-carrier-protein] dehydratase: fabZ (AMEC673_04610).
(4) But-2-enoyl-[acyl-carrier protein] <=> Butyryl-[acp]. Butyryl-[acp] + NAD+ <=> But-2-enoyl-[acyl-carrier protein] + NADH + H+ (R04429, EC 1.3.1.9). Catalysed by enoyl-[acyl-carrier protein] reductase / trans-2-enoyl-CoA reductase (NAD+): AMEC673_16540.
(5) Butyryl-[acp] + Malonyl-[acyl-carrier protein] => 3-Oxohexanoyl-[acp]. Butyryl-[acp] + Malonyl-[acyl-carrier protein] <=> 3-Oxohexanoyl-[acp] + CO2 + Acyl-carrier protein (R04952, EC 2.3.1.179, 2.3.1.41). Catalysed by 3-oxoacyl-[acyl-carrier-protein] synthase I: AMEC673_12030; 3-oxoacyl-[acyl-carrier-protein] synthase II: AMEC673_08010.
(6) 3-Oxohexanoyl-[acp] <=> (3R)-3-Hydroxyhexanoyl-[acyl-carrier protein]. (3R)-3-Hydroxyhexanoyl-[acyl-carrier protein] + NADP+ <=> 3-Oxohexanoyl-[acp] + NADPH + H+ (R04953, EC 1.1.1.100). Catalysed by 3-oxoacyl-[acyl-carrier protein] reductase: AMEC673_08000.
(7) (3R)-3-Hydroxyhexanoyl-[acyl-carrier protein] <=> trans-Hex-2-enoyl-[acp]. (3R)-3-Hydroxyhexanoyl-[acyl-carrier protein] <=> trans-Hex-2-enoyl-[acp] + H2O (R04954, EC 4.2.1.59). Catalysed by 3-hydroxyacyl-[acyl-carrier protein] dehydratase / trans-2-decenoyl-[acyl-carrier protein] isomerase: AMEC673_09915; 3-hydroxyacyl-[acyl-carrier-protein] dehydratase: fabZ.
(8) trans-Hex-2-enoyl-[acp] <=> Hexanoyl-[acp]. Hexanoyl-[acp] + NAD+ <=> trans-Hex-2-enoyl-[acp] + NADH + H+ (R04955, EC 1.3.1.9). Catalysed by enoyl-[acyl-carrier protein] reductase / trans-2-enoyl-CoA reductase (NAD+): AMEC673_16540.
(9) Hexanoyl-[acp] + Malonyl-[acyl-carrier protein] => 3-Oxooctanoyl-[acp]. Hexanoyl-[acp] + Malonyl-[acyl-carrier protein] <=> 3-Oxooctanoyl-[acp] + CO2 + Acyl-carrier protein (R04957, EC 2.3.1.179, 2.3.1.41). Catalysed by 3-oxoacyl-[acyl-carrier-protein] synthase I: AMEC673_12030; 3-oxoacyl-[acyl-carrier-protein] synthase II: AMEC673_08010.
(10) 3-Oxooctanoyl-[acp] <=> (3R)-3-Hydroxyoctanoyl-[acyl-carrier protein]. (3R)-3-Hydroxyoctanoyl-[acyl-carrier protein] + NADP+ <=> 3-Oxooctanoyl-[acp] + NADPH + H+ (R04536, EC 1.1.1.100). Catalysed by 3-oxoacyl-[acyl-carrier protein] reductase: AMEC673_08000.
(11) (3R)-3-Hydroxyoctanoyl-[acyl-carrier protein] <=> trans-Oct-2-enoyl-[acp]. (3R)-3-Hydroxyoctanoyl-[acyl-carrier protein] <=> trans-Oct-2-enoyl-[acp] + H2O (R04537, EC 4.2.1.59). Catalysed by 3-hydroxyacyl-[acyl-carrier protein] dehydratase / trans-2-decenoyl-[acyl-carrier protein] isomerase: AMEC673_09915; 3-hydroxyacyl-[acyl-carrier-protein] dehydratase: fabZ.
(12) trans-Oct-2-enoyl-[acp] <=> Octanoyl-[acp]. Octanoyl-[acp] + NAD+ <=> trans-Oct-2-enoyl-[acp] + NADH + H+ (R04958, EC 1.3.1.9). Catalysed by enoyl-[acyl-carrier protein] reductase / trans-2-enoyl-CoA reductase (NAD+): AMEC673_16540.
(13) Octanoyl-[acp] + Malonyl-[acyl-carrier protein] => 3-Oxodecanoyl-[acp]. Octanoyl-[acp] + Malonyl-[acyl-carrier protein] <=> 3-Oxodecanoyl-[acp] + CO2 + Acyl-carrier protein (R04960, EC 2.3.1.179, 2.3.1.41). Catalysed by 3-oxoacyl-[acyl-carrier-protein] synthase I: AMEC673_12030; 3-oxoacyl-[acyl-carrier-protein] synthase II: AMEC673_08010.
(14) 3-Oxodecanoyl-[acp] <=> (3R)-3-Hydroxydecanoyl-[acyl-carrier protein]. (3R)-3-Hydroxydecanoyl-[acyl-carrier protein] + NADP+ <=> 3-Oxodecanoyl-[acp] + NADPH (R04534, EC 1.1.1.100). Catalysed by 3-oxoacyl-[acyl-carrier protein] reductase: AMEC673_08000.
(15) (3R)-3-Hydroxydecanoyl-[acyl-carrier protein] <=> trans-Dec-2-enoyl-[acp]. (3R)-3-Hydroxydecanoyl-[acyl-carrier protein] <=> trans-Dec-2-enoyl-[acp] + H2O (R04535, EC 4.2.1.59). Catalysed by 3-hydroxyacyl-[acyl-carrier protein] dehydratase / trans-2-decenoyl-[acyl-carrier protein] isomerase: AMEC673_09915; 3-hydroxyacyl-[acyl-carrier-protein] dehydratase: fabZ.
(16) trans-Dec-2-enoyl-[acp] <=> Decanoyl-[acp]. Decanoyl-[acp] + NAD+ <=> trans-Dec-2-enoyl-[acp] + NADH + H+ (R04961, EC 1.3.1.9). Catalysed by enoyl-[acyl-carrier protein] reductase / trans-2-enoyl-CoA reductase (NAD+): AMEC673_16540.
(17) Decanoyl-[acp] + Malonyl-[acyl-carrier protein] => 3-Oxododecanoyl-[acp]. Decanoyl-[acp] + Malonyl-[acyl-carrier protein] <=> 3-Oxododecanoyl-[acp] + CO2 + Acyl-carrier protein (R04963, EC 2.3.1.179, 2.3.1.41). Catalysed by 3-oxoacyl-[acyl-carrier-protein] synthase I: AMEC673_12030; 3-oxoacyl-[acyl-carrier-protein] synthase II: AMEC673_08010.
(18) 3-Oxododecanoyl-[acp] <=> (3R)-3-Hydroxydodecanoyl-[acyl-carrier protein]. (3R)-3-Hydroxydodecanoyl-[acyl-carrier protein] + NADP+ <=> 3-Oxododecanoyl-[acp] + NADPH + H+ (R04964, EC 1.1.1.100). Catalysed by 3-oxoacyl-[acyl-carrier protein] reductase: AMEC673_08000.
(19) (3R)-3-Hydroxydodecanoyl-[acyl-carrier protein] <=> trans-Dodec-2-enoyl-[acp]. (3R)-3-Hydroxydodecanoyl-[acyl-carrier protein] <=> trans-Dodec-2-enoyl-[acp] + H2O (R04965, EC 4.2.1.59). Catalysed by 3-hydroxyacyl-[acyl-carrier protein] dehydratase / trans-2-decenoyl-[acyl-carrier protein] isomerase: AMEC673_09915; 3-hydroxyacyl-[acyl-carrier-protein] dehydratase: fabZ.
(20) trans-Dodec-2-enoyl-[acp] <=> Dodecanoyl-[acyl-carrier protein]. Dodecanoyl-[acyl-carrier protein] + NAD+ <=> trans-Dodec-2-enoyl-[acp] + NADH + H+ (R04724, EC 1.3.1.9). Catalysed by enoyl-[acyl-carrier protein] reductase / trans-2-enoyl-CoA reductase (NAD+): AMEC673_16540.
(21) Dodecanoyl-[acyl-carrier protein] + Malonyl-[acyl-carrier protein] => 3-Oxotetradecanoyl-[acp]. Dodecanoyl-[acyl-carrier protein] + Malonyl-[acyl-carrier protein] <=> 3-Oxotetradecanoyl-[acp] + CO2 + Acyl-carrier protein (R04726, EC 2.3.1.179, 2.3.1.41). Catalysed by 3-oxoacyl-[acyl-carrier-protein] synthase I: AMEC673_12030; 3-oxoacyl-[acyl-carrier-protein] synthase II: AMEC673_08010.
(22) 3-Oxotetradecanoyl-[acp] <=> (3R)-3-Hydroxytetradecanoyl-[acyl-carrier protein]. (3R)-3-Hydroxytetradecanoyl-[acyl-carrier protein] + NADP+ <=> 3-Oxotetradecanoyl-[acp] + NADPH + H+ (R04566, EC 1.1.1.100). Catalysed by 3-oxoacyl-[acyl-carrier protein] reductase: AMEC673_08000.
(23) (3R)-3-Hydroxytetradecanoyl-[acyl-carrier protein] <=> trans-Tetradec-2-enoyl-[acp]. (3R)-3-Hydroxytetradecanoyl-[acyl-carrier protein] <=> trans-Tetradec-2-enoyl-[acp] + H2O (R04568, EC 4.2.1.59). Catalysed by 3-hydroxyacyl-[acyl-carrier protein] dehydratase / trans-2-decenoyl-[acyl-carrier protein] isomerase: AMEC673_09915; 3-hydroxyacyl-[acyl-carrier-protein] dehydratase: fabZ.
(24) trans-Tetradec-2-enoyl-[acp] <=> Tetradecanoyl-[acp]. Tetradecanoyl-[acp] + NAD+ <=> trans-Tetradec-2-enoyl-[acp] + NADH + H+ (R04966, EC 1.3.1.9). Catalysed by enoyl-[acyl-carrier protein] reductase / trans-2-enoyl-CoA reductase (NAD+): AMEC673_16540.
(25) Tetradecanoyl-[acp] + Malonyl-[acyl-carrier protein] => 3-Oxohexadecanoyl-[acp]. Tetradecanoyl-[acp] + Malonyl-[acyl-carrier protein] <=> 3-Oxohexadecanoyl-[acp] + CO2 + Acyl-carrier protein (R04968, EC 2.3.1.179, 2.3.1.41). Catalysed by 3-oxoacyl-[acyl-carrier-protein] synthase I: AMEC673_12030; 3-oxoacyl-[acyl-carrier-protein] synthase II: AMEC673_08010.
(26) 3-Oxohexadecanoyl-[acp] <=> (3R)-3-Hydroxypalmitoyl-[acyl-carrier protein]. (3R)-3-Hydroxypalmitoyl-[acyl-carrier protein] + NADP+ <=> 3-Oxohexadecanoyl-[acp] + NADPH + H+ (R04543, EC 1.1.1.100). Catalysed by 3-oxoacyl-[acyl-carrier protein] reductase: AMEC673_08000.
(27) (3R)-3-Hydroxypalmitoyl-[acyl-carrier protein] <=> trans-Hexadec-2-enoyl-[acp]. (3R)-3-Hydroxypalmitoyl-[acyl-carrier protein] <=> trans-Hexadec-2-enoyl-[acp] + H2O (R04544, EC 4.2.1.59). Catalysed by 3-hydroxyacyl-[acyl-carrier protein] dehydratase / trans-2-decenoyl-[acyl-carrier protein] isomerase: AMEC673_09915; 3-hydroxyacyl-[acyl-carrier-protein] dehydratase: fabZ.
(28) trans-Hexadec-2-enoyl-[acp] <=> Hexadecanoyl-[acp]. Hexadecanoyl-[acp] + NAD+ <=> trans-Hexadec-2-enoyl-[acp] + NADH + H+ (R04969, EC 1.3.1.9). Catalysed by enoyl-[acyl-carrier protein] reductase / trans-2-enoyl-CoA reductase (NAD+): AMEC673_16540.

## Reaction sequence 2 (genes listed for only part of it)
(1) Acetyl-CoA <=> Malonyl-CoA. ATP + Acetyl-CoA + HCO3- <=> ADP + Orthophosphate + Malonyl-CoA (R00742, EC 6.4.1.2). Catalysed by acetyl-CoA carboxylase, biotin carboxylase subunit: AMEC673_18785; acetyl-CoA carboxylase carboxyl transferase subunit alpha: AMEC673_04635; acetyl-CoA carboxylase carboxyl transferase subunit beta: AMEC673_11985; acetyl-CoA carboxylase biotin carboxyl carrier protein: AMEC673_18780.
(2) Malonyl-CoA => Malonyl-[acyl-carrier protein]. Malonyl-CoA + Acyl-carrier protein <=> CoA + Malonyl-[acyl-carrier protein] (R01626, EC 2.3.1.39). Catalysed by [acyl-carrier-protein] S-malonyltransferase: AMEC673_07995.
(3) From the substrate of step 1: Acetyl-CoA => Acetyl-[acyl-carrier protein]. Reaction R01624. No gene is listed for this step.
(4) Acetyl-[acyl-carrier protein] + Malonyl-[acyl-carrier protein] => Acetoacetyl-[acp]. Reaction R04355 (AMEC673_12030, AMEC673_08010), as in step 1 of reaction sequence 1.
* Alternative to steps 3-4: Acetyl-CoA + Malonyl-[acyl-carrier protein] => Acetoacetyl-[acp]. Acetyl-CoA + Malonyl-[acyl-carrier protein] <=> Acetoacetyl-[acp] + CoA + CO2 (R10707, EC 2.3.1.180). Catalysed by 3-oxoacyl-[acyl-carrier-protein] synthase III: AMEC673_04880, AMEC673_07990.

## Further reactions
* Hexadecanoic acid => Palmitoyl-CoA. ATP + Hexadecanoic acid + CoA <=> AMP + Palmitoyl-CoA + Diphosphate (R01280, EC 6.2.1.3). Catalysed by long-chain-fatty-acid---CoA ligase: AMEC673_03310, AMEC673_11310, AMEC673_12035, AMEC673_12295.
* Acyl-[acyl-carrier protein] + Malonyl-[acyl-carrier protein] => 3-Oxoacyl-[acyl-carrier protein]. Acyl-[acyl-carrier protein] + Malonyl-[acyl-carrier protein] <=> 3-Oxoacyl-[acyl-carrier protein] + CO2 + Acyl-carrier protein (R02768, EC 2.3.1.179, 2.3.1.41). Catalysed by 3-oxoacyl-[acyl-carrier-protein] synthase I: AMEC673_12030; 3-oxoacyl-[acyl-carrier-protein] synthase II: AMEC673_08010.
* 3-Oxoacyl-[acyl-carrier protein] <=> (3R)-3-Hydroxyacyl-[acyl-carrier protein]. (3R)-3-Hydroxyacyl-[acyl-carrier protein] + NADP+ <=> 3-Oxoacyl-[acyl-carrier protein] + NADPH + H+ (R02767, EC 1.1.1.100). Catalysed by 3-oxoacyl-[acyl-carrier protein] reductase: AMEC673_08000.
* (3R)-3-Hydroxyacyl-[acyl-carrier protein] <=> trans-2,3-Dehydroacyl-[acyl-carrier protein]. (3R)-3-Hydroxyacyl-[acyl-carrier protein] <=> trans-2,3-Dehydroacyl-[acyl-carrier protein] + H2O (R10208, EC 4.2.1.59). Catalysed by 3-hydroxyacyl-[acyl-carrier protein] dehydratase / trans-2-decenoyl-[acyl-carrier protein] isomerase: AMEC673_09915; 3-hydroxyacyl-[acyl-carrier-protein] dehydratase: fabZ.
* trans-2,3-Dehydroacyl-[acyl-carrier protein] <=> Acyl-[acyl-carrier protein]. Acyl-[acyl-carrier protein] + NAD+ <=> trans-2,3-Dehydroacyl-[acyl-carrier protein] + NADH + H+ (R01403, EC 1.3.1.9). Catalysed by enoyl-[acyl-carrier protein] reductase / trans-2-enoyl-CoA reductase (NAD+): AMEC673_16540.
* Hexadecanoyl-[acp] + Malonyl-[acyl-carrier protein] => 3-Oxostearoyl-[acp]. Hexadecanoyl-[acp] + Malonyl-[acyl-carrier protein] <=> 3-Oxostearoyl-[acp] + Acyl-carrier protein + CO2 (R07762, EC 2.3.1.179, 2.3.1.41). Catalysed by 3-oxoacyl-[acyl-carrier-protein] synthase I: AMEC673_12030; 3-oxoacyl-[acyl-carrier-protein] synthase II: AMEC673_08010.
* 3-Oxostearoyl-[acp] <=> (3R)-3-Hydroxyoctadecanoyl-[acyl-carrier protein]. 3-Oxostearoyl-[acp] + NADPH + H+ <=> (3R)-3-Hydroxyoctadecanoyl-[acyl-carrier protein] + NADP+ (R07763, EC 1.1.1.100). Catalysed by 3-oxoacyl-[acyl-carrier protein] reductase: AMEC673_08000.
* (3R)-3-Hydroxyoctadecanoyl-[acyl-carrier protein] <=> (2E)-Octadecenoyl-[acp]. (3R)-3-Hydroxyoctadecanoyl-[acyl-carrier protein] <=> (2E)-Octadecenoyl-[acp] + H2O (R07764, EC 2.3.1.-, 4.2.1.-). Catalysed by 3-hydroxyacyl-[acyl-carrier-protein] dehydratase: fabZ.
* trans-Dec-2-enoyl-[acp] <=> cis-Dec-3-enoyl-[acp] (R07639, EC 5.3.3.14). Catalysed by 3-hydroxyacyl-[acyl-carrier protein] dehydratase / trans-2-decenoyl-[acyl-carrier protein] isomerase: AMEC673_09915.
* Long-chain fatty acid => Long-chain acyl-CoA. ATP + Long-chain fatty acid + CoA <=> AMP + Diphosphate + Long-chain acyl-CoA (R00390, EC 6.2.1.3). Catalysed by long-chain-fatty-acid---CoA ligase: AMEC673_03310, AMEC673_11310, AMEC673_12035, AMEC673_12295.

## Other genes on the map
* AMEC673_04885: acyl carrier protein [K02078]
* acpP (AMEC673_08005): acyl carrier protein [K02078]

This pathway is Fatty acid biosynthesis - Alteromonas macleodii English Channel 673.
KEGG pathway amg00061
Class: Metabolism > Lipid metabolism

## Modules complete in this genome
* beta-Oxidation, acyl-CoA synthesis (M00086)
* Fatty acid biosynthesis, initiation (M00082)
* Fatty acid biosynthesis, elongation (M00083)
